# Carbohydrate metabolism > oligosaccharide metabolism

Organism: Chara braunii
Source: MapMan bin assignment (PLAZA 5.0)

Carbohydrate metabolism > oligosaccharide metabolism > galactinol synthase (2):
CBR_g39922, CBR_g31702

Identifier: 3.4
Parent bin: Carbohydrate metabolism
Child terms with annotated genes: Carbohydrate metabolism > oligosaccharide metabolism > galactinol synthase (2)
